Organism: Mus musculus (translated from human by orthology)

Regulation collected from pathway and interaction resources:
1. Ar (Androgen receptor) regulates transcription of [this gene product] [HTRIdb; PMID 20610535]
2. Binding partners, no direction known: Acp6 [HPRD, SPIKE; PMID 16169070]; Gnb1 [BioGRID, HINT, HPRD, Lit-BM-17, SPIKE; PMID 28087732, 12782285, 16301321, 33961781, 35271311, 8308009, 8636150, 19168127, 16189514]; Gnb2 [HINT, HPRD, Lit-BM-17; PMID 8308009, 8636150, 19168127, 19376773]; Gnb3 [HPRD, Lit-BM-17; PMID 8636150, 19168127]; Gnb4 [HINT, HPRD, Lit-BM-17; PMID 12782285, 8636150]; Gnb5 [HPRD, Lit-BM-17, SPIKE; PMID 8636150, 25241761, 16189514]; Gorasp2 [HuRI, IntAct; PMID 32296183]; Mpp3 [HPRD, SPIKE; PMID 16169070]

Target: Gng7
Identifier: Q61016
Protein name: Guanine nucleotide-binding protein G(I)/G(S)/G(O) subunit gamma-7